One subsystem of EMBL GEMs Marinobacter lutaoensis T5054, a genome-scale metabolic model of Marinobacter lutaoensis T5054: 12 reactions and 8 genes.
The model file names no subsystems; reactions are grouped by the subsystem or pathway that their identifiers have in BiGG, VMH, KEGG or MetaCyc, so a group may be only a fragment of its pathway.

reaction | equation | compartment | EC | gene rule | PMID
Murein D,D-carboxypeptidase (murein5p3p) (periplasm) | H2O + Two linked disacharide pentapeptide and tripeptide murein units (uncrosslinked, middle of chain) -> D-Alanine + Two linked disacharide tetrapeptide and tripeptide murein units (uncrosslinked, middle of chain) | periplasm | 3.4.16.4 | WP_076725410.1 or WP_084206856.1 | -
Murein L,D-carboxypeptidase (murein4p3p) (periplasm) | H2O + Two linked disacharide tetrapeptide and tripeptide murein units (uncrosslinked, middle of chain) -> D-Alanine + Two linked disacharide tripeptide murein units (uncrosslinked, middle of chain) | periplasm | 3.4.17.13 | - | -
Murein polymerizing transglycosylase | 2 Undecaprenyl-diphospho-N-acetylmuramoyl-(N-acetylglucosamine)-L-ala-D-glu-meso-2,6-diaminopimeloyl-D-ala-D-ala [cytosol] -> 2 H+ [cytosol] + 2 Undecaprenyl diphosphate [cytosol] + Two linked disacharide pentapeptide murein units (uncrosslinked, middle of chain) [periplasm] | several | - | WP_076723237.1 or WP_076724503.1 or WP_076725742.1 or (WP_076723237.1 and WP_076723271.1) or (WP_076723271.1 and WP_076725742.1) | -
Murein crosslinking transpeptidase 1A:(A2pm->D-ala) (periplasm) | Two linked disacharide pentapeptide murein units (uncrosslinked, middle of chain) -> D-Alanine + Two disacharide linked murein units, pentapeptide crosslinked tetrapeptide (A2pm->D-ala) (middle of chain) | periplasm | - | WP_076723237.1 or WP_076725194.1 or WP_076725397.1 or WP_076725742.1 | -
Murein D,D-carboxypeptidase (murein5px4p) (periplasm) | H2O + Two disacharide linked murein units, pentapeptide crosslinked tetrapeptide (A2pm->D-ala) (middle of chain) -> D-Alanine + Two disacharide linked murein units, tetrapeptide corsslinked tetrapeptide (A2pm->D-ala) (middle of chain) | periplasm | 3.4.16.4 | WP_076725410.1 or WP_084206856.1 | -
Murein crosslinking transpeptidase 1B:(A2pm->A2pm) (periplasm) | Two linked disacharide pentapeptide murein units (uncrosslinked, middle of chain) -> D-Alanyl-D-alanine + Two disacharide linked murein units, pentapeptide corsslinked tripeptide (A2pm->A2pm) (middle of chain) | periplasm | - | WP_076723237.1 or WP_076725742.1 | -
Murein D,D-carboxypeptidase (murein5p5p) (periplasm) | H2O + Two linked disacharide pentapeptide murein units (uncrosslinked, middle of chain) -> D-Alanine + Two linked disacharide pentapeptide and tetrapeptide murein units (uncrosslinked, middle of chain) | periplasm | 3.4.16.4 | WP_076725410.1 or WP_084206856.1 | -
Murein D,D-carboxypeptidase (murein5p4p) (periplasm) | H2O + Two linked disacharide pentapeptide and tetrapeptide murein units (uncrosslinked, middle of chain) -> D-Alanine + Two linked disacharide tetrapeptide murein units (uncrosslinked, middle of chain) | periplasm | 3.4.16.4 | WP_076725410.1 or WP_084206856.1 | -
Murein L,D-carboxypeptidase (murein4p4p) (periplasm) | H2O + Two linked disacharide tetrapeptide murein units (uncrosslinked, middle of chain) -> D-Alanine + Two linked disacharide tetrapeptide and tripeptide murein units (uncrosslinked, middle of chain) | periplasm | 3.4.17.13 | - | -
Murein polymerizing transglycosylase 2 (three linked units) | Undecaprenyl-diphospho-N-acetylmuramoyl-(N-acetylglucosamine)-L-ala-D-glu-meso-2,6-diaminopimeloyl-D-ala-D-ala [cytosol] + Two linked disacharide pentapeptide murein units (uncrosslinked, middle of chain) [periplasm] -> H+ [cytosol] + Undecaprenyl diphosphate [cytosol] + Three linked disacharide pentapeptide murein units (uncrosslinked, middle of chain) [periplasm] | several | - | WP_076723237.1 or WP_076724503.1 or WP_076725742.1 or (WP_076723237.1 and WP_076723271.1) or (WP_076723271.1 and WP_076725742.1) | -
Murein crosslinking transpeptidase 1A:(A2pm->D-ala) (periplasm) | Three linked disacharide pentapeptide murein units (uncrosslinked, middle of chain) -> 2 D-Alanine + Three disacharide linked murein units (pentapeptide crosslinked tetrapeptide (A2pm->D-ala) tetrapeptide corsslinked tetrapeptide (A2pm->D-ala)) (middle of chain) | periplasm | - | WP_076723237.1 or WP_076725194.1 or WP_076725397.1 or WP_076725742.1 | -
Murein D,D-carboxypeptidase (murein5px4px4p) (periplasm) | H2O + Three disacharide linked murein units (pentapeptide crosslinked tetrapeptide (A2pm->D-ala) tetrapeptide corsslinked tetrapeptide (A2pm->D-ala)) (middle of chain) -> D-Alanine + Three disacharide linked murein units (tetrapeptide crosslinked tetrapeptide (A2pm->D-ala) & tetrapeptide corsslinked tetrapeptide (A2pm->D-ala)) (middle of chain) | periplasm | 3.4.16.4 | WP_076725410.1 or WP_084206856.1 | -

Subsystem: Murein Biosynthesis